# Tp1g29420 targets

Organism: Thellungiella parvula
Source: PlantRegMap
Method: promoter scan with the factor's binding motif, no further support

Genes with the motif in their promoter (142):
Tp1g15650, Tp3g06730, Tp3g06030, Tp1g00920, Tp1g21020, Tp3g09560, Tp1g09710, Tp2g09360, Tp3g21400, Tp3g13190, Tp7g01340, Tp7g28840, Tp5g10550, Tp6g12470, Tp6g04720, Tp5g32240, Tp1g24240, Tp6g13600, Tp7g02760, Tp1g27970, Tp7g06270, Tp6g13490, Tp1g11430, Tp3g31460, Tp1g34460,
Tp6g12360, Tp3g31380, Tp6g05550, Tp5g10120, Tp7g06570, Tp1g08720, Tp7g24850, Tp1g01730, Tp2g27290, Tp7g18320, Tp1g08370, Tp1g17810, Tp5g13690, Tp5g27450, Tp7g32760, Tp1g26230, Tp5g05900, Tp4g11920, Tp6g35300, Tp1g26240, Tp2g08500, Tp1g04090, Tp4g15710, Tp5g14780, Tp6g14520,
Tp5g24380, Tp1g21960, Tp7g33930, Tp5g09280, Tp1g38100, Tp5g24550, Tp2g28340, Tp1g24950, Tp5g08140, Tp1g31990, Tp1g22990, Tp1g09940, Tp6g38810, Tp5g12610, Tp3g33150, Tp4g17610, Tp6g30650, Tp7g04400, Tp5g24060, Tp1g08340, Tp3g10440, Tp6g07440, Tp2g05600, Tp6g22940, Tp1g20400,
Tp3g15380, Tp1g29110, Tp3g02300, Tp7g10910, Tp3g28350, Tp6g20250, Tp1g05480, Tp3g06510, Tp2g17230, Tp3g20960, Tp1g27620, Tp7g33940, Tp7g34750, Tp7g37240, Tp4g10590, Tp3g05290, Tp4g28300, Tp5g00380, Tp7g11850, Tp3g28330, Tp1g13050, Tp6g06260, Tp3g11190, Tp6g13590, Tp4g00410,
Tp2g03830, Tp4g05030, Tp6g28980, Tp7g23770, Tp1g01720, Tp2g04400, Tp4g24870, Tp5g16600, Tp4g11900, Tp3g14470, Tp1g27830, Tp2g24710, Tp7g29560, Tp1g37700, Tp2g21370, Tp4g18010, Tp2g17250, Tp6g30640, Tp3g01560, Tp6g14350, Tp5g18280, Tp6g30840, Tp7g36080, Tp2g00610, Tp1g08730,
Tp2g01170, Tp2g11420, Tp2g04020, Tp3g19640, Tp7g24040, Tp2g05520, Tp3g22110, Tp2g11300, Tp2g24980, Tp7g29920, Tp7g15030, Tp4g04520, Tp2g26260, Tp1g05100, Tp4g03440, Tp1g09700, Tp4g27920
